Sulfur metabolism in Chryseobacterium zeae DSM 27623
Subsystem of EMBL GEMs Chryseobacterium zeae DSM 27623, a genome-scale metabolic model of Chryseobacterium zeae DSM 27623. It holds 3 reactions and 2 genes.
The model file names no subsystems; reactions are grouped by the subsystem or pathway that their identifiers have in BiGG, VMH, KEGG or MetaCyc, so a group may be only a fragment of its pathway.

- Adenosine 5'-phosphosulfate + Reduced thioredoxin → AMP + 2 H+ + Sulfite + Oxidized thioredoxin in the cytosol. Adenosine 5'-phosphosulfate reductase; (EC 1.8.4.10), encoded by WP_074237029.1.
- Reduced FMN + O2 + Taurine → Aminoacetaldehyde + FMN + H+ + H2O + Sulfite in the cytosol. FMNH2 dependent monooxygenase, no gene assigned.
- Aminoacetaldehyde + H2O + NAD+ → Glycine + 2 H+ + NADH in the cytosol. Aminoacetaldehyde oxidation, encoded by WP_074236729.1.